# Polycyclic aromatic hydrocarbon degradation - Ruegeria conchae
KEGG pathway rcon00624
Organism: Ruegeria conchae (Prokaryotes > Bacteria > Alphaproteobacteria > Ruegeria)
Derived from the reference map by orthology, which does not show that the pathway is active here.
Class: Metabolism > Xenobiotics biodegradation and metabolism

## Reactions
* Fluorene => Fluoren-9-ol. Fluorene + Oxygen + NADH + H+ <=> Fluoren-9-ol + NAD+ + H2O (R05422, EC 1.14.12.12, 1.14.12.-). Catalysed by naphthalene 1,2-dioxygenase ferredoxin component: K3740_22565.
* Fluorene => (+)-(3S,4R)-cis-3,4-Dihydroxy-3,4-dihydrofluorene. Fluorene + Oxygen + NADH + H+ <=> (+)-(3S,4R)-cis-3,4-Dihydroxy-3,4-dihydrofluorene + NAD+ (R05423, EC 1.14.12.12). Catalysed by naphthalene 1,2-dioxygenase ferredoxin component: K3740_22565.
* Anthracene => Anthracene-cis-1,2-dihydrodiol. Anthracene + Oxygen + NADH + H+ <=> Anthracene-cis-1,2-dihydrodiol + NAD+ (R07704, EC 1.14.12.12). Catalysed by naphthalene 1,2-dioxygenase ferredoxin component: K3740_22565.
* Benzo[a]pyrene => Benzo[a]pyrene-cis-9,10-dihydrodiol. Benzo[a]pyrene + Oxygen + NADH + H+ <=> Benzo[a]pyrene-cis-9,10-dihydrodiol + NAD+ (R09159, EC 1.14.12.12). Catalysed by naphthalene 1,2-dioxygenase ferredoxin component: K3740_22565.
